Fructose and mannose metabolism in unclassified Ruminococcaceae (metagenomic species pangenome msp_1163)
Subsystem of Gut microbiome atlas model msp_1163, a genome-scale metabolic model of unclassified Ruminococcaceae (metagenomic species pangenome msp_1163). It holds 5 reactions.
The model file names no subsystems; reactions are grouped by the subsystem or pathway that their identifiers have in BiGG, VMH, KEGG or MetaCyc, so a group may be only a fragment of its pathway.

1. D-Glucitol:NAD+ 2-oxidoreductase (rxn00634), EC 1.1.1.14, 1.1.1.15
   NAD + Sorbitol <-> NADH + H+ + D-Fructose  (cytosol)

2. Protein-N(pai)-phosphohistidine:sugar N(pai)-phosphotransferase (rxn06348), EC 2.7.1.69
   H+ + D-Fructose + Protein N-pros-phosphohistidine -> D-fructose-1-phosphate + Protein histidine  (cytosol)

3. D-Fructose 1-phosphate D-glyceraldehyde-3-phosphate-lyase (rxn01870), EC 4.1.2.13
   D-fructose-1-phosphate -> Glycerone-phosphate + D-Glyceraldehyde  (cytosol)

4. ATP:D-glucose 6-phosphotransferase (rxn00975), EC 2.7.1.1, 2.7.1.7
   ATP + D-Mannose -> ADP + D-mannose-6-phosphate  (cytosol)

5. Protein-N(pai)-phosphohistidine:sugar N(pai)-phosphotransferase (rxn06201), EC 2.7.1.69
   H+ + D-Mannose + Protein N-pros-phosphohistidine -> D-mannose-6-phosphate + Protein histidine  (cytosol)